Tetrahydrofolate biosynthesis in Candidatus Blochmanniella pennsylvanica str. BPEN

Class: Cofactor biosynthesis. Proteins placed by automatic annotation (unreviewed entries).

Sub-pathway: 7,8-dihydrofolate from 2-amino-4-hydroxy-6-hydroxymethyl-7,8-dihydropteridine diphosphate and 4-aminobenzoate
Step 1 of 2: dihydropteroate synthase (EC 2.5.1.15). Genes: folP (BPEN_102, Q493U1)
  (7,8-dihydropterin-6-yl)methyl diphosphate + 4-aminobenzoate = 7,8-dihydropteroate + diphosphate [RHEA:19949]
Step 2 of 2: tetrahydrofolate synthase (EC 6.3.2.17); dihydrofolate synthase (EC 6.3.2.12). Genes: folC (BPEN_510, Q492H5)
  (6S)-5,6,7,8-tetrahydrofolyl-(gamma-L-Glu)(n) + L-glutamate + ATP = (6S)-5,6,7,8-tetrahydrofolyl-(gamma-L-Glu)(n+1) + ADP + phosphate + H(+) [RHEA:10580]
  7,8-dihydropteroate + L-glutamate + ATP = 7,8-dihydrofolate + ADP + phosphate + H(+) [RHEA:23584]
  (6R)-5,10-methylenetetrahydrofolyl-(gamma-L-Glu)(n) + L-glutamate + ATP = (6R)-5,10-methylenetetrahydrofolyl-(gamma-L-Glu)(n+1) + ADP + phosphate + H(+) [RHEA:51912]
  10-formyltetrahydrofolyl-(gamma-L-Glu)(n) + L-glutamate + ATP = 10-formyltetrahydrofolyl-(gamma-L-Glu)(n+1) + ADP + phosphate + H(+) [RHEA:51904]

Sub-pathway: 5,6,7,8-tetrahydrofolate from 7,8-dihydrofolate
Step 1 of 1: dihydrofolate reductase (EC 1.5.1.3). Genes: folA (BPEN_128, Q494F1)
  (6S)-5,6,7,8-tetrahydrofolate + NADP(+) = 7,8-dihydrofolate + NADPH + H(+) [RHEA:15009]

Not placed at a step:
Other members. Genes: folK (BPEN_155, Q493P2)
